Organism: Nicotiana sylvestris
Source: PlantRegMap

Genes with the motif in their promoter (964):
LOC104209950, LOC104209967, LOC104210075, LOC104210091, LOC104210157, LOC104210261, LOC104210290, LOC104210337, LOC104210342, LOC104210363, LOC104210497, LOC104210539, LOC104210558, LOC104210638, LOC104210663, LOC104210821, LOC104210926, LOC104210968, LOC104210982, LOC104211043, LOC104211107, LOC104211164, LOC104211275, LOC104211286, LOC104211292,
LOC104211303, LOC104211323, LOC104211335, LOC104211343, LOC104211353, LOC104211359, LOC104211370, LOC104211378, LOC104211379, LOC104211425, LOC104211426, LOC104211428, LOC104211443, LOC104211531, LOC104211555, LOC104211577, LOC104211601, LOC104211646, LOC104211672, LOC104211715, LOC104211720, LOC104211721, LOC104211732, LOC104211805, LOC104211821,
LOC104211849, LOC104211881, LOC104211982, LOC104212095, LOC104212113, LOC104212130, LOC104212143, LOC104212149, LOC104212150, LOC104212249, LOC104212320, LOC104212340, LOC104212361, LOC104212388, LOC104212411, LOC104212424, LOC104212431, LOC104212467, LOC104212541, LOC104212575, LOC104212687, LOC104212750, LOC104212767, LOC104212773, LOC104212847,
LOC104212933, LOC104212935, LOC104212944, LOC104212948, LOC104213030, LOC104213059, LOC104213091, LOC104213113, LOC104213193, LOC104213206, LOC104213211, LOC104213251, LOC104213265, LOC104213285, LOC104213286, LOC104213332, LOC104213353, LOC104213442, LOC104213452, LOC104213468, LOC104213508, LOC104213519, LOC104213534, LOC104213697, LOC104213749,
LOC104213759, LOC104213808, LOC104213848, LOC104214028, LOC104214029, LOC104214050, LOC104214071, LOC104214117, LOC104214222, LOC104214238, LOC104214296, LOC104214317, LOC104214383, LOC104214392, LOC104214458, LOC104214460, LOC104214461, LOC104214462, LOC104214463, LOC104214465, LOC104214468, LOC104214504, LOC104214518, LOC104214553, LOC104214779,
LOC104214814, LOC104214849, LOC104214889, LOC104214940, LOC104214949, LOC104215010, LOC104215091, LOC104215100, LOC104215117, LOC104215159, LOC104215185, LOC104215218, LOC104215253, LOC104215385, LOC104215583, LOC104215613, LOC104215621, LOC104215675, LOC104215679, LOC104215691, LOC104215768, LOC104215772, LOC104215789, LOC104215808, LOC104215841,
LOC104215884, LOC104215913, LOC104215920, LOC104216034, LOC104216036, LOC104216096, LOC104216097, LOC104216117, LOC104216124, LOC104216125, LOC104216132, LOC104216213, LOC104216226, LOC104216323, LOC104216347, LOC104216375, LOC104216379, LOC104216388, LOC104216391, LOC104216393, LOC104216402, LOC104216459, LOC104216550, LOC104216563, LOC104216641,
LOC104216642, LOC104216644, LOC104216745, LOC104216763, LOC104216788, LOC104216809, LOC104216835, LOC104216872, LOC104216930, LOC104216941, LOC104216943, LOC104216999, LOC104217041, LOC104217055, LOC104217144, LOC104217229, LOC104217241, LOC104217398, LOC104217496, LOC104217518, LOC104217562, LOC104217563, LOC104217565, LOC104217585, LOC104217589,
LOC104217661, LOC104217696, LOC104217749, LOC104217763, LOC104217831, LOC104217843, LOC104217872, LOC104217904, LOC104217968, LOC104217996, LOC104218153, LOC104218174, LOC104218212, LOC104218266, LOC104218276, LOC104218305, LOC104218335, LOC104218339, LOC104218352, LOC104218365, LOC104218375, LOC104218383, LOC104218388, LOC104218435, LOC104218447,
LOC104218473, LOC104218486, LOC104218594, LOC104218636, LOC104218652, LOC104218696, LOC104218742, LOC104218748, LOC104218791, LOC104218805, LOC104218813, LOC104218814, LOC104218922, LOC104218991, LOC104219076, LOC104219091, LOC104219110, LOC104219132, LOC104219169, LOC104219229, LOC104219324, LOC104219446, LOC104219541, LOC104219741, LOC104219811,
LOC104219825, LOC104220037, LOC104220044, LOC104220069, LOC104220134, LOC104220214, LOC104220235, LOC104220272, LOC104220381, LOC104220464, LOC104220488, LOC104220510, LOC104220547, LOC104220635, LOC104220656, LOC104220732, LOC104220737, LOC104220761, LOC104220801, LOC104220836, LOC104220851, LOC104220866, LOC104220905, LOC104220932, LOC104221061,
LOC104221124, LOC104221225, LOC104221278, LOC104221332, LOC104221398, LOC104221448, LOC104221542, LOC104221580, LOC104221703, LOC104221713, LOC104221724, LOC104221847, LOC104221859, LOC104221863, LOC104221892, LOC104221908, LOC104221911, LOC104221932, LOC104222036, LOC104222064, LOC104222224, LOC104222240, LOC104222464, LOC104222582, LOC104222626,
LOC104222714, LOC104222809, LOC104222826, LOC104222872, LOC104222887, LOC104222968, LOC104222984, LOC104223057, LOC104223073, LOC104223086, LOC104223145, LOC104223186, LOC104223196, LOC104223202, LOC104223229, LOC104223263, LOC104223274, LOC104223332, LOC104223396, LOC104223450, LOC104223481, LOC104223482, LOC104223492, LOC104223534, LOC104223588,
LOC104223636, LOC104223665, LOC104223712, LOC104223751, LOC104223849, LOC104223851, LOC104223888, LOC104224021, LOC104224057, LOC104224062, LOC104224081, LOC104224225, LOC104224281, LOC104224304, LOC104224313, LOC104224353, LOC104224360, LOC104224436, LOC104224522, LOC104224562, LOC104224598, LOC104224615, LOC104224647, LOC104224726, LOC104224731,
LOC104224760, LOC104224763, LOC104224773, LOC104224816, LOC104224837, LOC104224941, LOC104224942, LOC104224975, LOC104225008, LOC104225014, LOC104225017, LOC104225035, LOC104225089, LOC104225154, LOC104225166, LOC104225203, LOC104225269, LOC104225303, LOC104225358, LOC104225370, LOC104225371, LOC104225410, LOC104225518, LOC104225563, LOC104225726,
LOC104225795, LOC104225944, LOC104226027, LOC104226039, LOC104226044, LOC104226145, LOC104226211, LOC104226217, LOC104226240, LOC104226281, LOC104226302, LOC104226361, LOC104226395, LOC104226398, LOC104226585, LOC104226600, LOC104226668, LOC104226755, LOC104226768, LOC104226784, LOC104226830, LOC104226879, LOC104226903, LOC104226916, LOC104227000,
LOC104227068, LOC104227128, LOC104227166, LOC104227231, LOC104227272, LOC104227313, LOC104227396, LOC104227409, LOC104227445, LOC104227491, LOC104227526, LOC104227619, LOC104227672, LOC104227729, LOC104227808, LOC104227900, LOC104227938, LOC104228007, LOC104228064, LOC104228081, LOC104228097, LOC104228246, LOC104228288, LOC104228290, LOC104228311,
LOC104228345, LOC104228402, LOC104228430, LOC104228452, LOC104228486, LOC104228502, LOC104228547, LOC104228561, LOC104228631, LOC104228677, LOC104228916, LOC104228986, LOC104229057, LOC104229101, LOC104229119, LOC104229136, LOC104229144, LOC104229188, LOC104229209, LOC104229254, LOC104229311, LOC104229388, LOC104229411, LOC104229456, LOC104229486,
LOC104229573, LOC104229601, LOC104229651, LOC104229687, LOC104229703, LOC104229705, LOC104229727, LOC104229732, LOC104229743, LOC104229747, LOC104229776, LOC104229807, LOC104229833, LOC104229925, LOC104230010, LOC104230031, LOC104230033, LOC104230041, LOC104230075, LOC104230091, LOC104230155, LOC104230247, LOC104230292, LOC104230302, LOC104230337,
LOC104230341, LOC104230348, LOC104230420, LOC104230451, LOC104230480, LOC104230482, LOC104230520, LOC104230627, LOC104230631, LOC104230777, LOC104230784, LOC104230827, LOC104230838, LOC104230890, LOC104230895, LOC104230975, LOC104231031, LOC104231043, LOC104231047, LOC104231076, LOC104231125, LOC104231161, LOC104231166, LOC104231201, LOC104231216,
LOC104231255, LOC104231257, LOC104231272, LOC104231318, LOC104231334, LOC104231343, LOC104231414, LOC104231447, LOC104231498, LOC104231539, LOC104231576, LOC104231877, LOC104231957, LOC104231991, LOC104232014, LOC104232056, LOC104232067, LOC104232072, LOC104232133, LOC104232170, LOC104232259, LOC104232263, LOC104232295, LOC104232363, LOC104232438,
LOC104232454, LOC104232479, LOC104232537, LOC104232551, LOC104232623, LOC104232743, LOC104232750, LOC104232784, LOC104232919, LOC104232958, LOC104232978, LOC104232979, LOC104233013, LOC104233027, LOC104233033, LOC104233082, LOC104233123, LOC104233124, LOC104233189, LOC104233242, LOC104233250, LOC104233251, LOC104233299, LOC104233311, LOC104233349,
LOC104233357, LOC104233361, LOC104233362, LOC104233477, LOC104233524, LOC104233564, LOC104233566, LOC104233570, LOC104233571, LOC104233572, LOC104233586, LOC104233621, LOC104233670, LOC104233685, LOC104233798, LOC104233828, LOC104233855, LOC104233856, LOC104233858, LOC104233893, LOC104233934, LOC104233960, LOC104234035, LOC104234159, LOC104234269,
LOC104234287, LOC104234300, LOC104234477, LOC104234575, LOC104234614, LOC104234619, LOC104234623, LOC104234667, LOC104234683, LOC104234821, LOC104234857, LOC104234867, LOC104234932, LOC104234982, LOC104235101, LOC104235109, LOC104235198, LOC104235243, LOC104235261, LOC104235348, LOC104235388, LOC104235396, LOC104235412, LOC104235425, LOC104235495,
LOC104235531, LOC104235570, LOC104235672, LOC104235690, LOC104235710, LOC104235754, LOC104235755, LOC104235782, LOC104235785, LOC104235872, LOC104235877, LOC104235908, LOC104235946, LOC104236050, LOC104236074, LOC104236075, LOC104236143, LOC104236187, LOC104236195, LOC104236236, LOC104236237, LOC104236291, LOC104236381, LOC104236433, LOC104236435,
LOC104236442, LOC104236467, LOC104236481, LOC104236491, LOC104236501, LOC104236542, LOC104236580, LOC104236676, LOC104236705, LOC104236987, LOC104236990, LOC104236996, LOC104237002, LOC104237005, LOC104237015, LOC104237099, LOC104237154, LOC104237165, LOC104237169, LOC104237273, LOC104237284, LOC104237436, LOC104237472, LOC104237492, LOC104237584,
LOC104237629, LOC104237673, LOC104237743, LOC104237842, LOC104237865, LOC104237872, LOC104237889, LOC104237925, LOC104237942, LOC104237984, LOC104238029, LOC104238051, LOC104238061, LOC104238066, LOC104238242, LOC104238247, LOC104238255, LOC104238281, LOC104238345, LOC104238360, LOC104238393, LOC104238401, LOC104238415, LOC104238417, LOC104238429,
LOC104238490, LOC104238531, LOC104238536, LOC104238620, LOC104238642, LOC104238665, LOC104238752, LOC104238753, LOC104238761, LOC104238817, LOC104238859, LOC104238904, LOC104238998, LOC104239046, LOC104239079, LOC104239090, LOC104239113, LOC104239118, LOC104239119, LOC104239157, LOC104239267, LOC104239286, LOC104239512, LOC104239518, LOC104239554,
LOC104239556, LOC104239624, LOC104239657, LOC104239767, LOC104239789, LOC104239801, LOC104239824, LOC104239911, LOC104239970, LOC104239979, LOC104239996, LOC104240080, LOC104240215, LOC104240241, LOC104240263, LOC104240322, LOC104240401, LOC104240433, LOC104240508, LOC104240598, LOC104240614, LOC104240633, LOC104240650, LOC104240735, LOC104240737,
LOC104240800, LOC104240816, LOC104240850, LOC104240897, LOC104240942, LOC104241003, LOC104241073, LOC104241171, LOC104241234, LOC104241357, LOC104241367, LOC104241388, LOC104241616, LOC104241619, LOC104241689, LOC104241692, LOC104241701, LOC104241729, LOC104241738, LOC104241762, LOC104241798, LOC104241807, LOC104241857, LOC104241885, LOC104242044,
LOC104242054, LOC104242064, LOC104242125, LOC104242141, LOC104242187, LOC104242190, LOC104242281, LOC104242303, LOC104242393, LOC104242414, LOC104242418, LOC104242441, LOC104242463, LOC104242538, LOC104242541, LOC104242570, LOC104242584, LOC104242608, LOC104242641, LOC104242667, LOC104242696, LOC104242735, LOC104242761, LOC104242789, LOC104242846,
LOC104242902, LOC104242954, LOC104243060, LOC104243066, LOC104243149, LOC104243285, LOC104243348, LOC104243368, LOC104243437, LOC104243500, LOC104243507, LOC104243512, LOC104243675, LOC104243760, LOC104243762, LOC104243832, LOC104243843, LOC104243870, LOC104243885, LOC104243904, LOC104243912, LOC104243961, LOC104244071, LOC104244081, LOC104244198,
LOC104244348, LOC104244354, LOC104244370, LOC104244375, LOC104244386, LOC104244387, LOC104244460, LOC104244482, LOC104244541, LOC104244542, LOC104244557, LOC104244596, LOC104244615, LOC104244653, LOC104244690, LOC104244750, LOC104244755, LOC104244757, LOC104244793, LOC104244857, LOC104244927, LOC104244932, LOC104244962, LOC104245083, LOC104245131,
LOC104245136, LOC104245140, LOC104245153, LOC104245209, LOC104245246, LOC104245259, LOC104245274, LOC104245315, LOC104245318, LOC104245452, LOC104245481, LOC104245556, LOC104245572, LOC104245576, LOC104245588, LOC104245661, LOC104245666, LOC104245671, LOC104245722, LOC104245790, LOC104245801, LOC104245960, LOC104245966, LOC104245982, LOC104246003,
LOC104246072, LOC104246082, LOC104246090, LOC104246098, LOC104246142, LOC104246195, LOC104246234, LOC104246247, LOC104246388, LOC104246413, LOC104246485, LOC104246486, LOC104246507, LOC104246572, LOC104246580, LOC104246595, LOC104246607, LOC104246645, LOC104246684, LOC104246687, LOC104246690, LOC104246716, LOC104246733, LOC104246739, LOC104246756,
LOC104246836, LOC104246837, LOC104247091, LOC104247099, LOC104247136, LOC104247145, LOC104247260, LOC104247266, LOC104247306, LOC104247390, LOC104247396, LOC104247447, LOC104247471, LOC104247482, LOC104247625, LOC104247651, LOC104247654, LOC104247657, LOC104247682, LOC104247728, LOC104247764, LOC104247818, LOC104247874, LOC104247899, LOC104247978,
LOC104248047, LOC104248050, LOC104248282, LOC104248353, LOC104248358, LOC104248366, LOC104248398, LOC104248417, LOC104248506, LOC104248578, LOC104248581, LOC104248598, LOC104248650, LOC104248701, LOC104248713, LOC104248717, LOC104248746, LOC104248780, LOC104248809, LOC104248872, LOC104248916, LOC104248960, LOC104249012, LOC104249077, LOC104249155,
LOC104249188, LOC104249211, LOC104249220, LOC104249338, LOC104249347, LOC104249373, LOC104249374, LOC104249399, LOC104249401, LOC104249425, LOC104249435, LOC104249552, LOC104249575, LOC104249614, LOC104249653, LOC104249677, LOC104249719, LOC104249724, LOC104249870, LOC104249916, LOC104249923, LOC104249929, LOC104249955, LOC104249956, LOC104249995,
LOC104249998, LOC104250087, LOC104250151, LOC104250152, LOC104250182, TRNAD-GUC, TRNAE-CUC, TRNAF-GAA, TRNAK-UUU, TRNAM-CAU, TRNAN-GUU, TRNAR-CCG, TRNAS-GCU, TRNAV-UAC

Regulon: LOC104210386 targets
